Amino acid metabolism > degradation > branched-chain amino acid > acyl-CoA dehydrogenase oxidation > electron transfer flavoprotein-ubiquinone oxidoreductase (ETF-QO)
Pisum sativum, MapMan bin assignment (PLAZA 5.0)

Identifier: 4.2.7.8.2
Parent bin: Amino acid metabolism > degradation > branched-chain amino acid > acyl-CoA dehydrogenase oxidation

Genes assigned to this bin (1):
- Psat5g289640
